L-methionine biosynthesis via salvage pathway in Epibacterium ulvae

Class: Amino-acid biosynthesis. Proteins placed by automatic annotation (unreviewed entries).

Sub-pathway: S-methyl-5-thio-alpha-D-ribose 1-phosphate from S-methyl-5'-thioadenosine (phosphorylase route)
Step 1 of 1: S-methyl-5'-thioadenosine phosphorylase (EC 2.4.2.28). Genes: mtnP (SAMN04488118_10876, A0A1G5R3T7)
  S-methyl-5'-thioadenosine + phosphate = 5-(methylsulfanyl)-alpha-D-ribose 1-phosphate + adenine [RHEA:11852]

Sub-pathway: L-methionine from S-methyl-5-thio-alpha-D-ribose 1-phosphate
Step 1 of 6: S-methyl-5-thioribose-1-phosphate isomerase (EC 5.3.1.23). Genes: mtnA (SAMN04488118_103201, A0A1G5Q863)
  5-(methylsulfanyl)-alpha-D-ribose 1-phosphate = 5-(methylsulfanyl)-D-ribulose 1-phosphate [RHEA:19989]
  5-deoxy-alpha-D-ribose 1-phosphate = 5-deoxy-D-ribulose 1-phosphate [RHEA:61296]
